# Methane metabolism - Isoptericola halotolerans
KEGG pathway iha00680
Organism: Isoptericola halotolerans (Prokaryotes > Bacteria > Actinomycetota > Isoptericola)
Genes are placed on KEGG's reference pathway by orthology. The organism may not use every step.
Only part of this genome's gene assignments is listed here.
Class: Metabolism > Energy metabolism

Methane is metabolized principally by methanotrophs and methanogens in the global carbon cycle. Methanotrophs consume methane as the only source of carbon, while methanogens produce methane as a metabolic byproduct. Methylotrophs, which are microorganisms that can obtain energy for growth by oxidizing one-carbon compounds, such as methanol and methane, are situated between methanotrophs and methanogens. Methanogens can obtain energy for growth by converting a limited number of substrates to methane under anaerobic conditions. Three types of methanogenic pathways are known: CO2 to methane, methanol to methane, and acetate to methane. Methanogens use 2-mercaptoethanesulfonate (CoM; coenzyme M) as the terminal methyl carrier in methanogenesis and have four enzymes for CoM biosynthesis. Coenzyme B-Coenzyme M heterodisulfide reductase (Hdr), requiring for the final reaction steps of methanogenic pathway, is divided into two types: cytoplasmic HdrABC in most methanogens and membrane-bound HdrED in Methanosarcina species. In methanotrophs and methyltrophs methane is oxidized to form formaldehyde, which is at the diverging point for further oxidation to CO2 for energy source and assimilation for biosynthesis. There are three pathways that convert formaldehyde to C2 or C3 compounds: serine pathway, ribulose monophosphate pathway, and xylulose monophosphate pathway. The first two pathways are found in prokaryotes and the third is found in yeast. As a special case of methylotrophs, various amines can be used as carbon sources in trimethylamine metabolism.

Serine biosynthesis, glycerate-3P => serine (module M00020, complete in this genome)
1) 3-Phospho-D-glycerate => 3-Phosphonooxypyruvate. 3-Phospho-D-glycerate + NAD+ <=> 3-Phosphonooxypyruvate + NADH + H+ (R01513, EC 1.1.1.95). Catalysed by D-3-phosphoglycerate dehydrogenase / 2-oxoglutarate reductase: serA (UQW22_16495).
2) 3-Phosphonooxypyruvate => O-Phospho-L-serine. O-Phospho-L-serine + 2-Oxoglutarate <=> 3-Phosphonooxypyruvate + L-Glutamate (R04173, EC 2.6.1.52). Catalysed by phosphoserine aminotransferase: serC (UQW22_09125).
3) O-Phospho-L-serine => L-Serine. O-Phospho-L-serine + H2O <=> L-Serine + Orthophosphate (R00582, EC 3.1.3.3). Catalysed by phosphoserine phosphatase: serB (UQW22_15900).

F420 biosynthesis, archaea (module M00378, partly present)
1) 5-Amino-6-(1-D-ribitylamino)uracil => 5-Amino-5-(4-hydroxybenzyl)-6-(D-ribitylimino)-5,6-dihydrouracil. Reaction R12161.
2) 5-Amino-5-(4-hydroxybenzyl)-6-(D-ribitylimino)-5,6-dihydrouracil => 7,8-Didemethyl-8-hydroxy-5-deazariboflavin. Reaction R12162.
3) New starting compound: (2S)-2-Phospholactate => (2S)-Lactyl-2-diphospho-5'-guanosine. (2S)-2-Phospholactate + GTP <=> (2S)-Lactyl-2-diphospho-5'-guanosine + Diphosphate (R09397, EC 2.7.7.68). Catalysed by 2-phospho-L-lactate/phosphoenolpyruvate guanylyltransferase: cofC (UQW22_08570).
4) (2S)-Lactyl-2-diphospho-5'-guanosine + 7,8-Didemethyl-8-hydroxy-5-deazariboflavin => Coenzyme F420-0. 7,8-Didemethyl-8-hydroxy-5-deazariboflavin + (2S)-Lactyl-2-diphospho-5'-guanosine <=> Coenzyme F420-0 + GMP (R09398, EC 2.7.8.28). Catalysed by LPPG:FO 2-phospho-L-lactate transferase: cofD (UQW22_08575).
5) Coenzyme F420-0 => Coenzyme F420-1. Coenzyme F420-0 + GTP + L-Glutamate <=> Coenzyme F420-1 + GDP + Orthophosphate (R09399, EC 6.3.2.31). Catalysed by coenzyme F420-0:L-glutamate ligase / coenzyme F420-1:gamma-L-glutamate ligase: cofE (UQW22_17230).
6) Coenzyme F420-1 => Coenzyme F420. Coenzyme F420-1 + GTP + L-Glutamate <=> Coenzyme F420 + GDP + Orthophosphate (R09400, EC 6.3.2.34). Catalysed by coenzyme F420-0:L-glutamate ligase / coenzyme F420-1:gamma-L-glutamate ligase: cofE.

Further reactions
Glycine => L-Serine. 5,10-Methylenetetrahydrofolate + Glycine + H2O <=> Tetrahydrofolate + L-Serine (R00945, EC 2.1.2.1). Catalysed by glycine hydroxymethyltransferase: glyA (UQW22_00090).
2-Phospho-D-glycerate <=> Phosphoenolpyruvate. 2-Phospho-D-glycerate <=> Phosphoenolpyruvate + H2O (R00658, EC 4.2.1.11). Catalysed by enolase 1/2/3: eno (UQW22_09770).
Oxaloacetate => (S)-Malate. (S)-Malate + NAD+ <=> Oxaloacetate + NADH + H+ (R00342, EC 1.1.1.37). Catalysed by malate dehydrogenase: UQW22_00220.
Acetyl phosphate <=> Acetyl-CoA. Acetyl-CoA + Orthophosphate <=> CoA + Acetyl phosphate (R00230, EC 2.3.1.8). Catalysed by phosphate acetyltransferase: pta (UQW22_00480).
Acetate <=> Acetyl-CoA. ATP + Acetate + CoA <=> AMP + Diphosphate + Acetyl-CoA (R00235, EC 6.2.1.1). Catalysed by acetyl-CoA synthetase: acs (UQW22_02560).
(2R)-3-Sulfolactate => 3-Sulfopyruvate. (2R)-3-Sulfolactate + NAD+ <=> 3-Sulfopyruvate + NADH + H+ (R07136, EC 1.1.1.37). Catalysed by malate dehydrogenase: UQW22_00220.
Glycerone phosphate <=> D-Fructose 1,6-bisphosphate. D-Fructose 1,6-bisphosphate <=> Glycerone phosphate + D-Glyceraldehyde 3-phosphate (R01068, EC 4.1.2.13). Catalysed by fructose-bisphosphate aldolase, class II: fbaA (UQW22_03035).
L-Serine => 5,10-Methylenetetrahydromethanopterin. L-Serine + 5,6,7,8-Tetrahydromethanopterin <=> 5,10-Methylenetetrahydromethanopterin + Glycine + H2O (R09099, EC 2.1.2.1). Catalysed by glycine hydroxymethyltransferase: glyA.
Phosphoenolpyruvate => Enolpyruvoyl-2-diphospho-5'-guanosine. Phosphoenolpyruvate + GTP <=> Enolpyruvoyl-2-diphospho-5'-guanosine + Diphosphate (R12646, EC 2.7.7.105). Catalysed by 2-phospho-L-lactate/phosphoenolpyruvate guanylyltransferase: cofC.
Enolpyruvoyl-2-diphospho-5'-guanosine + 7,8-Didemethyl-8-hydroxy-5-deazariboflavin => Dehydro coenzyme F420-0. Enolpyruvoyl-2-diphospho-5'-guanosine + 7,8-Didemethyl-8-hydroxy-5-deazariboflavin <=> GMP + Dehydro coenzyme F420-0 (R12648, EC 2.7.8.28). Catalysed by LPPG:FO 2-phospho-L-lactate transferase: cofD.

Modules complete in this genome
Serine biosynthesis, glycerate-3P => serine (M00020)
